Glycerophospholipid metabolism in Streptomyces monomycini NRRL B 24309
Subsystem of EMBL GEMs Streptomyces monomycini NRRL B 24309, a genome-scale metabolic model of Streptomyces monomycini NRRL B 24309. It holds 100 reactions and 23 genes.
The model file names no subsystems; reactions are grouped by the subsystem or pathway that their identifiers have in BiGG, VMH, KEGG or MetaCyc, so a group may be only a fragment of its pathway.

1. Lysophospholipase L2 (2-acylglycerophosphoethanolamine, n-C16:0), EC 3.1.1.5
   2-Acyl-sn-glycero-3-phosphoethanolamine (n-C16:0) + H2O → Sn-Glycero-3-phosphoethanolamine + H+ + Hexadecanoate (n-C16:0)  (cytosol)
   Genes: WP_030018164.1

2. Glycerophosphodiester phosphodiesterase (Glycerophosphoethanolamine), EC 3.1.4.46
   Sn-Glycero-3-phosphoethanolamine + H2O → Ethanolamine + Glycerol 3-phosphate + H+  (cytosol)
   Genes: WP_030017287.1 or WP_030022847.1 or WP_030023545.1 or WP_050502364.1 or WP_078623919.1

3. Glycerol-3-phosphate acyltransferase (C12:0), EC 2.3.1.15
   Dodecanoyl-ACP (n-C12:0ACP) + Glycerol 3-phosphate → 1-dodecanoyl-sn-glycerol 3-phosphate + Acyl carrier protein  (cytosol)

4. 1-tetradecanoyl-sn-glycerol 3-phosphate O-acyltransferase (n-C12:0), EC 2.3.1.51
   1-dodecanoyl-sn-glycerol 3-phosphate + Dodecanoyl-ACP (n-C12:0ACP) → Acyl carrier protein + 1,2-didodecanoyl-sn-glycerol 3-phosphate  (cytosol)
   Genes: WP_030017982.1 or WP_078624209.1

5. CDP-diacylglycerol synthetase (n-C12:0), EC 2.7.7.41
   CTP + H+ + 1,2-didodecanoyl-sn-glycerol 3-phosphate → CDP-1,2-didodecanoylglycerol + Diphosphate  (cytosol)

6. Phosphatidylglycerol synthase (n-C12:0), EC 2.7.8.5
   CDP-1,2-didodecanoylglycerol + Glycerol 3-phosphate → CMP + H+ + Phosphatidylglycerophosphate (didodecanoyl, n-C12:0)  (cytosol)

7. Phosphatidylglycerol phosphate phosphatase (n-C14:0), EC 3.1.3.27
   H2O + Phosphatidylglycerophosphate (didodecanoyl, n-C12:0) → Phosphatidylglycerol (didodecanoyl, n-C12:0) + Phosphate  (cytosol)
   Genes: WP_078623998.1

8. Phosphatidate phosphatase (n-C12:0)
   H2O + 1,2-didodecanoyl-sn-glycerol 3-phosphate → 1,2-Diacyl-sn-glycerol (didodecanoyl, n-C12:0) + Phosphate  (cytosol)
   Genes: WP_078623998.1

9. Diacylglycerol kinase (n-C12:0)
   1,2-Diacyl-sn-glycerol (didodecanoyl, n-C12:0) + ATP → ADP + H+ + 1,2-didodecanoyl-sn-glycerol 3-phosphate  (cytosol)
   Genes: WP_030017263.1

10. Glycerol-3-phosphate acyltransferase (C14:0), EC 2.3.1.15
   Glycerol 3-phosphate + Myristoyl-ACP (n-C14:0ACP) → 1-tetradecanoyl-sn-glycerol 3-phosphate + Acyl carrier protein  (cytosol)

11. 1-tetradecanoyl-sn-glycerol 3-phosphate O-acyltransferase (n-C14:0), EC 2.3.1.51
   1-tetradecanoyl-sn-glycerol 3-phosphate + Myristoyl-ACP (n-C14:0ACP) → Acyl carrier protein + 1,2-ditetradecanoyl-sn-glycerol 3-phosphate  (cytosol)
   Genes: WP_030017982.1

12. CDP-diacylglycerol synthetase (n-C14:0), EC 2.7.7.41
   CTP + H+ + 1,2-ditetradecanoyl-sn-glycerol 3-phosphate → CDP-1,2-ditetradecanoylglycerol + Diphosphate  (cytosol)

13. Phosphatidylglycerol synthase (n-C14:0)
   CDP-1,2-ditetradecanoylglycerol + Glycerol 3-phosphate → CMP + H+ + Phosphatidylglycerophosphate (ditetradecanoyl, n-C14:0)  (cytosol)

14. Phosphatidylglycerol phosphate phosphatase (n-C14:0)
   H2O + Phosphatidylglycerophosphate (ditetradecanoyl, n-C14:0) → Phosphatidylglycerol (ditetradecanoyl, n-C14:0) + Phosphate  (cytosol)
   Genes: WP_078623998.1

15. Phosphatidate phosphatase (n-C14:0)
   H2O + 1,2-ditetradecanoyl-sn-glycerol 3-phosphate → 1,2-Diacyl-sn-glycerol (ditetradecanoyl, n-C14:0) + Phosphate  (cytosol)
   Genes: WP_078623998.1

16. Diacylglycerol kinase (n-C14:0)
   1,2-Diacyl-sn-glycerol (ditetradecanoyl, n-C14:0) + ATP → ADP + H+ + 1,2-ditetradecanoyl-sn-glycerol 3-phosphate  (cytosol)
   Genes: WP_030017263.1

17. Glycerol-3-phosphate acyltransferase (C14:1), EC 2.3.1.15
   Glycerol 3-phosphate + Cis-tetradec-7-enoyl-[acyl-carrier protein] (n-C14:1) → 1-tetradec-7-enoyl-sn-glycerol 3-phosphate + Acyl carrier protein  (cytosol)

18. 1-tetradec-7-enoyl-sn-glycerol 3-phosphate O-acyltransferase (n-C14:1), EC 2.3.1.51
   1-tetradec-7-enoyl-sn-glycerol 3-phosphate + Cis-tetradec-7-enoyl-[acyl-carrier protein] (n-C14:1) → Acyl carrier protein + 1,2-ditetradec-7-enoyl-sn-glycerol 3-phosphate  (cytosol)
   Genes: WP_030017982.1

19. CDP-diacylglycerol synthetase (n-C14:1), EC 2.7.7.41
   CTP + H+ + 1,2-ditetradec-7-enoyl-sn-glycerol 3-phosphate → CDP-1,2-ditetradec-7-enoylglycerol + Diphosphate  (cytosol)

20. Phosphatidylglycerol synthase (n-C14:1)
   CDP-1,2-ditetradec-7-enoylglycerol + Glycerol 3-phosphate → CMP + H+ + Phosphatidylglycerophosphate (ditetradec-7-enoyl, n-C14:1)  (cytosol)

21. Phosphatidate phosphatase (n-C14:1)
   H2O + 1,2-ditetradec-7-enoyl-sn-glycerol 3-phosphate → 1,2-Diacyl-sn-glycerol (ditetradec-7-enoyl, n-C14:1) + Phosphate  (cytosol)
   Genes: WP_078623998.1

22. Diacylglycerol kinase (n-C14:1)
   1,2-Diacyl-sn-glycerol (ditetradec-7-enoyl, n-C14:1) + ATP → ADP + H+ + 1,2-ditetradec-7-enoyl-sn-glycerol 3-phosphate  (cytosol)
   Genes: WP_030017263.1

23. Glycerol-3-phosphate acyltransferase (C16:0), EC 2.3.1.15
   Glycerol 3-phosphate + Palmitoyl-ACP (n-C16:0ACP) → 1-hexadecanoyl-sn-glycerol 3-phosphate + Acyl carrier protein  (cytosol)

24. 1-hexadecanoyl-sn-glycerol 3-phosphate O-acyltransferase (n-C16:0), EC 2.3.1.51
   1-hexadecanoyl-sn-glycerol 3-phosphate + Palmitoyl-ACP (n-C16:0ACP) → Acyl carrier protein + 1,2-dihexadecanoyl-sn-glycerol 3-phosphate  (cytosol)
   Genes: WP_030017982.1 or WP_030018702.1 or WP_050502326.1 or WP_078624209.1

25. CDP-diacylglycerol synthetase (n-C16:0), EC 2.7.7.41
   CTP + H+ + 1,2-dihexadecanoyl-sn-glycerol 3-phosphate → CDP-1,2-dihexadecanoylglycerol + Diphosphate  (cytosol)
   Genes: WP_030017374.1

26. CDPPT160
   CDP-1,2-dihexadecanoylglycerol + Myo-Inositol → CMP + H+ + Phosphatidyl 1D myo inositol  (cytosol)
   Genes: WP_030024195.1

27. Phosphatidylglycerol synthase (n-C16:0), EC 2.7.8.5
   CDP-1,2-dihexadecanoylglycerol + Glycerol 3-phosphate → CMP + H+ + Phosphatidylglycerophosphate (dihexadecanoyl, n-C16:0)  (cytosol)
   Genes: WP_030019924.1 or WP_030024636.1

28. Phosphatidylglycerol phosphate phosphatase (n-C16:0), EC 3.1.3.27
   H2O + Phosphatidylglycerophosphate (dihexadecanoyl, n-C16:0) → Phosphatidylglycerol (dihexadecanoyl, n-C16:0) + Phosphate  (cytosol)
   Genes: WP_078623998.1

29. Phosphatidylserine syntase (n-C16:0), EC 2.7.8.8
   CDP-1,2-dihexadecanoylglycerol + L-Serine → CMP + H+ + Phosphatidylserine (dihexadecanoyl, n-C16:0)  (cytosol)

30. Phosphatidylserine decarboxylase (n-C16:0), EC 4.1.1.65
   H+ + Phosphatidylserine (dihexadecanoyl, n-C16:0) → CO2 + Phosphatidylethanolamine (dihexadecanoyl, n-C16:0)  (cytosol)

31. Phosphatidate phosphatase (n-C16:0), EC 3.1.3.4
   H2O + 1,2-dihexadecanoyl-sn-glycerol 3-phosphate → 1,2-Diacyl-sn-glycerol (dihexadecanoyl, n-C16:0) + Phosphate  (cytosol)
   Genes: WP_030021806.1 or WP_078623998.1

32. Diacylglycerol kinase (n-C16:0), EC 2.7.1.107
   1,2-Diacyl-sn-glycerol (dihexadecanoyl, n-C16:0) + ATP → ADP + H+ + 1,2-dihexadecanoyl-sn-glycerol 3-phosphate  (cytosol)
   Genes: WP_030017263.1 or WP_030018279.1

33. Glycerol-3-phosphate acyltransferase (C16:1), EC 2.3.1.15
   Glycerol 3-phosphate + Cis-hexadec-9-enoyl-[acyl-carrier protein] (n-C16:1) → 1-hexadec-9-enoyl-sn-glycerol 3-phosphate + Acyl carrier protein  (cytosol)

34. 1-hexadec-7-enoyl-sn-glycerol 3-phosphate O-acyltransferase (n-C16:1), EC 2.3.1.51
   1-hexadec-9-enoyl-sn-glycerol 3-phosphate + Cis-hexadec-9-enoyl-[acyl-carrier protein] (n-C16:1) → Acyl carrier protein + 1,2-dihexadec-9-enoyl-sn-glycerol 3-phosphate  (cytosol)
   Genes: WP_030017982.1 or WP_050502326.1 or WP_078624209.1

35. CDP-diacylglycerol synthetase (n-C16:1), EC 2.7.7.41
   CTP + H+ + 1,2-dihexadec-9-enoyl-sn-glycerol 3-phosphate → CDP-1,2-dihexadec-9-enoylglycerol + Diphosphate  (cytosol)

36. Phosphatidylglycerol synthase (n-C16:1), EC 2.7.8.5
   CDP-1,2-dihexadec-9-enoylglycerol + Glycerol 3-phosphate → CMP + H+ + Phosphatidylglycerophosphate (dihexadec-9-enoyl, n-C16:1)  (cytosol)

37. Phosphatidylglycerol phosphate phosphatase (n-C16:1), EC 3.1.3.27
   H2O + Phosphatidylglycerophosphate (dihexadec-9-enoyl, n-C16:1) → Phosphatidylglycerol (dihexadec-9-enoyl, n-C16:1) + Phosphate  (cytosol)
   Genes: WP_078623998.1

38. Phosphatidate phosphatase (n-C16:1)
   H2O + 1,2-dihexadec-9-enoyl-sn-glycerol 3-phosphate → 1,2-Diacyl-sn-glycerol (dihexadec-9-enoyl, n-C16:1) + Phosphate  (cytosol)
   Genes: WP_078623998.1

39. Diacylglycerol kinase (n-C16:1)
   1,2-Diacyl-sn-glycerol (dihexadec-9-enoyl, n-C16:1) + ATP → ADP + H+ + 1,2-dihexadec-9-enoyl-sn-glycerol 3-phosphate  (cytosol)
   Genes: WP_030017263.1

40. Glycerol-3-phosphate acyltransferase (C18:0), EC 2.3.1.15
   Glycerol 3-phosphate + Octadecanoyl-ACP (n-C18:0ACP) → 1-octadecanoyl-sn-glycerol 3-phosphate + Acyl carrier protein  (cytosol)

41. 1-octadecanoyl-sn-glycerol 3-phosphate O-acyltransferase (n-C18:0), EC 2.3.1.51
   1-octadecanoyl-sn-glycerol 3-phosphate + Octadecanoyl-ACP (n-C18:0ACP) → Acyl carrier protein + 1,2-dioctadecanoyl-sn-glycerol 3-phosphate  (cytosol)
   Genes: WP_030017982.1 or WP_050502326.1 or WP_078624209.1

42. CDP-diacylglycerol synthetase (n-C18:0), EC 2.7.7.41
   CTP + H+ + 1,2-dioctadecanoyl-sn-glycerol 3-phosphate → CDP-1,2-dioctadecanoylglycerol + Diphosphate  (cytosol)

43. Phosphatidylserine syntase (n-C18:0), EC 2.7.8.8
   CDP-1,2-dioctadecanoylglycerol + L-Serine → CMP + H+ + Phosphatidylserine (dioctadecanoyl, n-C18:0)  (cytosol)

44. Phosphatidylserine decarboxylase (n-C18:0), EC 4.1.1.65
   H+ + Phosphatidylserine (dioctadecanoyl, n-C18:0) → CO2 + Phosphatidylethanolamine (dioctadecanoyl, n-C18:0)  (cytosol)

45. Phosphatidate phosphatase (n-C18:0)
   H2O + 1,2-dioctadecanoyl-sn-glycerol 3-phosphate → 1,2-Diacyl-sn-glycerol (dioctadecanoyl, n-C18:0) + Phosphate  (cytosol)
   Genes: WP_078623998.1

46. Diacylglycerol kinase (n-C18:0)
   1,2-Diacyl-sn-glycerol (dioctadecanoyl, n-C18:0) + ATP → ADP + H+ + 1,2-dioctadecanoyl-sn-glycerol 3-phosphate  (cytosol)
   Genes: WP_030017263.1

47. Glycerol-3-phosphate acyltransferase (C18:1), EC 2.3.1.15
   Glycerol 3-phosphate + Cis-octadec-11-enoyl-[acyl-carrier protein] (n-C18:1) → 1-octadec-11-enoyl-sn-glycerol 3-phosphate + Acyl carrier protein  (cytosol)

48. 1-octadec-7-enoyl-sn-glycerol 3-phosphate O-acyltransferase (n-C18:1), EC 2.3.1.51
   1-octadec-11-enoyl-sn-glycerol 3-phosphate + Cis-octadec-11-enoyl-[acyl-carrier protein] (n-C18:1) → Acyl carrier protein + 1,2-dioctadec-11-enoyl-sn-glycerol 3-phosphate  (cytosol)
   Genes: WP_030017982.1 or WP_050502326.1 or WP_078624209.1

49. CDP-diacylglycerol synthetase (n-C18:1), EC 2.7.7.41
   CTP + H+ + 1,2-dioctadec-11-enoyl-sn-glycerol 3-phosphate → CDP-1,2-dioctadec-11-enoylglycerol + Diphosphate  (cytosol)

50. Phosphatidylglycerol synthase (n-C18:1), EC 2.7.8.5
   CDP-1,2-dioctadec-11-enoylglycerol + Glycerol 3-phosphate → CMP + H+ + Phosphatidylglycerophosphate (dioctadec-11-enoyl, n-C18:1)  (cytosol)

51. Phosphatidylglycerol phosphate phosphatase (n-C18:1), EC 3.1.3.27
   H2O + Phosphatidylglycerophosphate (dioctadec-11-enoyl, n-C18:1) → Phosphatidylglycerol (dioctadec-11-enoyl, n-C18:1) + Phosphate  (cytosol)
   Genes: WP_078623998.1

52. Phosphatidate phosphatase (n-C18:1)
   H2O + 1,2-dioctadec-11-enoyl-sn-glycerol 3-phosphate → 1,2-Diacyl-sn-glycerol (dioctadec-11-enoyl, n-C18:1) + Phosphate  (cytosol)
   Genes: WP_078623998.1

53. Diacylglycerol kinase (n-C18:1)
   1,2-Diacyl-sn-glycerol (dioctadec-11-enoyl, n-C18:1) + ATP → ADP + H+ + 1,2-dioctadec-11-enoyl-sn-glycerol 3-phosphate  (cytosol)
   Genes: WP_030017263.1

54. Glycerol-3-phosphate dehydrogenase (NAD), EC 1.1.1.94
   Glycerol 3-phosphate + Nicotinamide adenine dinucleotide ⇌ Dihydroxyacetone phosphate + H+ + Nicotinamide adenine dinucleotide - reduced  (cytosol)
   Genes: WP_030018369.1 or WP_030022415.1 or WP_030025343.1

55. 2-acyl-glycerophospho-ethanolamine acyltransferase (n-C16:0), EC 2.3.1.40
   2-Acyl-sn-glycero-3-phosphoethanolamine (n-C16:0) + ATP + Hexadecanoate (n-C16:0) → AMP + Phosphatidylethanolamine (dihexadecanoyl, n-C16:0) + Diphosphate  (cytosol)
   Genes: WP_030017852.1 or WP_050502465.1

56. 2-acyl-glycerophospho-glycerol acyltransferase (n-C16:0)
   2-Acyl-sn-glycero-3-phosphoglycerol (n-C16:0) + ATP + Hexadecanoate (n-C16:0) → AMP + Phosphatidylglycerol (dihexadecanoyl, n-C16:0) + Diphosphate  (cytosol)
   Genes: WP_030017852.1 or WP_050502465.1

57. Lysophospholipase L2 (2-acylglycerophosphoethanolamine, n-C18:0), EC 3.1.1.5
   2-Acyl-sn-glycero-3-phosphoethanolamine (n-C18:0) + H2O → Sn-Glycero-3-phosphoethanolamine + H+ + Octadecanoate (n-C18:0)  (cytosol)
   Genes: WP_030018164.1

58. 2-acyl-glycerophospho-ethanolamine acyltransferase (n-C18:0), EC 2.3.1.40
   2-Acyl-sn-glycero-3-phosphoethanolamine (n-C18:0) + ATP + Octadecanoate (n-C18:0) → AMP + Phosphatidylethanolamine (dioctadecanoyl, n-C18:0) + Diphosphate  (cytosol)
   Genes: WP_030017852.1 or WP_050502465.1

59. 2-acyl-glycerophospho-glycerol acyltransferase (n-C18:0)
   2-Acyl-sn-glycero-3-phosphoglycerol (n-C18:0) + ATP + Octadecanoate (n-C18:0) → AMP + Phosphatidylglycerol (dioctadecanoyl, n-C18:0) + Diphosphate  (cytosol)
   Genes: WP_030017852.1 or WP_050502465.1

60. Lysophospholipase L2 (2-acylglycerophosphoglycerol, n-C12:0)
   2-Acyl-sn-glycero-3-phosphoglycerol (n-C12:0) + H2O → Dodecanoate (n-C12:0) + Glycerophosphoglycerol + H+  (cytosol)

61. 2-acyl-glycerophospho-ethanolamine acyltransferase (n-C12:0)
   2-Acyl-sn-glycero-3-phosphoethanolamine (n-C12:0) + ATP + Dodecanoate (n-C12:0) → AMP + Phosphatidylethanolamine (didodecanoyl, n-C12:0) + Diphosphate  (cytosol)
   Genes: WP_030017852.1 or WP_050502465.1

62. 2-acyl-glycerophospho-glycerol acyltransferase (n-C12:0)
   2-Acyl-sn-glycero-3-phosphoglycerol (n-C12:0) + ATP + Dodecanoate (n-C12:0) → AMP + Phosphatidylglycerol (didodecanoyl, n-C12:0) + Diphosphate  (cytosol)
   Genes: WP_030017852.1 or WP_050502465.1

63. Glycerophosphodiester phosphodiesterase (Glycerophosphoglycerol), EC 3.1.4.46
   Glycerophosphoglycerol + H2O → Glycerol + Glycerol 3-phosphate + H+  (cytosol)
   Genes: WP_030023545.1

64. Lysophospholipase L2 (2-acylglycerophosphoglycerol, n-C14:0)
   2-Acyl-sn-glycero-3-phosphoglycerol (n-C14:0) + H2O → Glycerophosphoglycerol + H+ + Tetradecanoate (n-C14:0)  (cytosol)

65. 2-acyl-glycerophospho-ethanolamine acyltransferase (n-C14:0)
   2-Acyl-sn-glycero-3-phosphoethanolamine (n-C14:0) + ATP + Tetradecanoate (n-C14:0) → AMP + Phosphatidylethanolamine (ditetradecanoyl, n-C14:0) + Diphosphate  (cytosol)
   Genes: WP_030017852.1 or WP_050502465.1

66. 2-acyl-glycerophospho-glycerol acyltransferase (n-C14:0)
   2-Acyl-sn-glycero-3-phosphoglycerol (n-C14:0) + ATP + Tetradecanoate (n-C14:0) → AMP + Phosphatidylglycerol (ditetradecanoyl, n-C14:0) + Diphosphate  (cytosol)
   Genes: WP_030017852.1 or WP_050502465.1

67. Lysophospholipase L2 (2-acylglycerophosphoglycerol, n-C14:1)
   2-Acyl-sn-glycero-3-phosphoglycerol (n-C14:1) + H2O → Glycerophosphoglycerol + H+ + Tetradecenoate (n-C14:1)  (cytosol)

68. 2-acyl-glycerophospho-ethanolamine acyltransferase (n-C14:1)
   2-Acyl-sn-glycero-3-phosphoethanolamine (n-C14:1) + ATP + Tetradecenoate (n-C14:1) → AMP + Phosphatidylethanolamine (ditetradec-7-enoyl, n-C14:1) + Diphosphate  (cytosol)
   Genes: WP_030017852.1 or WP_050502465.1

69. 2-acyl-glycerophospho-glycerol acyltransferase (n-C14:1)
   2-Acyl-sn-glycero-3-phosphoglycerol (n-C14:1) + ATP + Tetradecenoate (n-C14:1) → AMP + Phosphatidylglycerol (ditetradec-7-enoyl, n-C14:1) + Diphosphate  (cytosol)
   Genes: WP_030017852.1 or WP_050502465.1

70. Lysophospholipase L2 (2-acylglycerophosphoglycerol, n-C16:1)
   2-Acyl-sn-glycero-3-phosphoglycerol (n-C16:1) + H2O → Glycerophosphoglycerol + H+ + Hexadecenoate (n-C16:1)  (cytosol)

71. 2-acyl-glycerophospho-ethanolamine acyltransferase (n-C16:1)
   2-Acyl-sn-glycero-3-phosphoethanolamine (n-C16:1) + ATP + Hexadecenoate (n-C16:1) → AMP + Phosphatidylethanolamine (dihexadec-9enoyl, n-C16:1) + Diphosphate  (cytosol)
   Genes: WP_030017852.1 or WP_050502465.1

72. 2-acyl-glycerophospho-glycerol acyltransferase (n-C16:1)
   2-Acyl-sn-glycero-3-phosphoglycerol (n-C16:1) + ATP + Hexadecenoate (n-C16:1) → AMP + Phosphatidylglycerol (dihexadec-9-enoyl, n-C16:1) + Diphosphate  (cytosol)
   Genes: WP_030017852.1 or WP_050502465.1

73. Lysophospholipase L2 (2-acylglycerophosphoglycerol, n-C18:1)
   2-Acyl-sn-glycero-3-phosphoglycerol (n-C18:1) + H2O → Glycerophosphoglycerol + H+ + Octadecenoate (n-C18:1)  (cytosol)

74. 2-acyl-glycerophospho-ethanolamine acyltransferase (n-C18:1)
   2-Acyl-sn-glycero-3-phosphoethanolamine (n-C18:1) + ATP + Octadecenoate (n-C18:1) → AMP + Phosphatidylethanolamine (dioctadec-11-enoyl, n-C18:1) + Diphosphate  (cytosol)
   Genes: WP_030017852.1 or WP_050502465.1

75. 2-acyl-glycerophospho-glycerol acyltransferase (n-C18:1)
   2-Acyl-sn-glycero-3-phosphoglycerol (n-C18:1) + ATP + Octadecenoate (n-C18:1) → AMP + Phosphatidylglycerol (dioctadec-11-enoyl, n-C18:1) + Diphosphate  (cytosol)
   Genes: WP_030017852.1 or WP_050502465.1

76. Phosphatidate phosphatase (periplasmic, n-C12:0)
   H2O + 1,2-didodecanoyl-sn-glycerol 3-phosphate → 1,2-Diacyl-sn-glycerol (didodecanoyl, n-C12:0) + Phosphate  (periplasm)
   Genes: WP_078623998.1

77. Phosphatidate phosphatase (periplasmic, n-C14:0)
   H2O + 1,2-ditetradecanoyl-sn-glycerol 3-phosphate → 1,2-Diacyl-sn-glycerol (ditetradecanoyl, n-C14:0) + Phosphate  (periplasm)
   Genes: WP_078623998.1

78. Phosphatidate phosphatase (periplasmic, n-C14:1)
   H2O + 1,2-ditetradec-7-enoyl-sn-glycerol 3-phosphate → 1,2-Diacyl-sn-glycerol (ditetradec-7-enoyl, n-C14:1) + Phosphate  (periplasm)
   Genes: WP_078623998.1

79. Phosphatidate phosphatase (periplasmic, n-C16:1)
   H2O + 1,2-dihexadec-9-enoyl-sn-glycerol 3-phosphate → 1,2-Diacyl-sn-glycerol (dihexadec-9-enoyl, n-C16:1) + Phosphate  (periplasm)
   Genes: WP_078623998.1

80. Phosphatidate phosphatase (periplasmic, n-C18:0)
   H2O + 1,2-dioctadecanoyl-sn-glycerol 3-phosphate → 1,2-Diacyl-sn-glycerol (dioctadecanoyl, n-C18:0) + Phosphate  (periplasm)
   Genes: WP_078623998.1

81. Phosphatidate phosphatase (periplasmic, n-C18:1)
   H2O + 1,2-dioctadec-11-enoyl-sn-glycerol 3-phosphate → 1,2-Diacyl-sn-glycerol (dioctadec-11-enoyl, n-C18:1) + Phosphate  (periplasm)
   Genes: WP_078623998.1

82. Phosphatidylglycerol phosphate phosphatase (periplasm, n-C14:1)
   H2O + Phosphatidylglycerophosphate (ditetradec-7-enoyl, n-C14:1) → Phosphatidylglycerol (ditetradec-7-enoyl, n-C14:1) + Phosphate  (periplasm)
   Genes: WP_078623998.1

83. Phospholipase A1 (phosphatidylglycerol, n-C14:1) (periplasm)
   H2O + Phosphatidylglycerol (ditetradec-7-enoyl, n-C14:1) → 2-Acyl-sn-glycero-3-phosphoglycerol (n-C14:1) + H+ + Tetradecenoate (n-C14:1)  (periplasm)

84. Phosphatidylglycerol phosphate phosphatase (periplasm, n-C16:0), EC 3.1.3.27
   H2O + Phosphatidylglycerophosphate (dihexadecanoyl, n-C16:0) → Phosphatidylglycerol (dihexadecanoyl, n-C16:0) + Phosphate  (periplasm)
   Genes: WP_078623998.1

85. Cardiolipin synthase (periplasmic, n-C16:0)
   2 Phosphatidylglycerol (dihexadecanoyl, n-C16:0) ⇌ Cardiolipin (tetrahexadecanoyl, n-C16:0) + Glycerol  (periplasm)

86. Cardiolipin hydrolase (periplasm, n-C16:0)
   Cardiolipin (tetrahexadecanoyl, n-C16:0) + H2O → H+ + 1,2-dihexadecanoyl-sn-glycerol 3-phosphate + Phosphatidylglycerol (dihexadecanoyl, n-C16:0)  (periplasm)

87. Phosphatidate phosphatase (periplasmic, n-C16:0), EC 3.1.3.4
   H2O + 1,2-dihexadecanoyl-sn-glycerol 3-phosphate → 1,2-Diacyl-sn-glycerol (dihexadecanoyl, n-C16:0) + Phosphate  (periplasm)
   Genes: WP_078623998.1

88. Phospholipase A1 (phosphatidylglycerol, n-C16:0) (periplasm)
   H2O + Phosphatidylglycerol (dihexadecanoyl, n-C16:0) → 2-Acyl-sn-glycero-3-phosphoglycerol (n-C16:0) + H+ + Hexadecanoate (n-C16:0)  (periplasm)

89. Phospholipase A1 (phosphatidylethanolamine, n-C12:0) (periplasm)
   H2O + Phosphatidylethanolamine (didodecanoyl, n-C12:0) → 2-Acyl-sn-glycero-3-phosphoethanolamine (n-C12:0) + Dodecanoate (n-C12:0) + H+  (periplasm)

90. Phospholipase A1 (phosphatidylethanolamine, n-C14:0) (periplasm)
   H2O + Phosphatidylethanolamine (ditetradecanoyl, n-C14:0) → 2-Acyl-sn-glycero-3-phosphoethanolamine (n-C14:0) + H+ + Tetradecanoate (n-C14:0)  (periplasm)

91. Phospholipase A1 (phosphatidylethanolamine, n-C14:1) (periplasm)
   H2O + Phosphatidylethanolamine (ditetradec-7-enoyl, n-C14:1) → 2-Acyl-sn-glycero-3-phosphoethanolamine (n-C14:1) + H+ + Tetradecenoate (n-C14:1)  (periplasm)

92. Phospholipase A1 (phosphatidylethanolamine, n-C16:0) (periplasm), EC 3.1.1.32
   H2O + Phosphatidylethanolamine (dihexadecanoyl, n-C16:0) → 2-Acyl-sn-glycero-3-phosphoethanolamine (n-C16:0) + H+ + Hexadecanoate (n-C16:0)  (periplasm)

93. Phospholipase A1 (phosphatidylethanolamine, n-C16:1) (periplasm)
   H2O + Phosphatidylethanolamine (dihexadec-9enoyl, n-C16:1) → 2-Acyl-sn-glycero-3-phosphoethanolamine (n-C16:1) + H+ + Hexadecenoate (n-C16:1)  (periplasm)

94. Phospholipase A1 (phosphatidylethanolamine, n-C18:0) (periplasm), EC 3.1.1.32
   H2O + Phosphatidylethanolamine (dioctadecanoyl, n-C18:0) → 2-Acyl-sn-glycero-3-phosphoethanolamine (n-C18:0) + H+ + Octadecanoate (n-C18:0)  (periplasm)

95. Phospholipase A1 (phosphatidylethanolamine, n-C18:1) (periplasm)
   H2O + Phosphatidylethanolamine (dioctadec-11-enoyl, n-C18:1) → 2-Acyl-sn-glycero-3-phosphoethanolamine (n-C18:1) + H+ + Octadecenoate (n-C18:1)  (periplasm)

96. Phospholipase A1 (phosphatidylglycerol, n-C12:0) (periplasm)
   H2O + Phosphatidylglycerol (didodecanoyl, n-C12:0) → 2-Acyl-sn-glycero-3-phosphoglycerol (n-C12:0) + Dodecanoate (n-C12:0) + H+  (periplasm)

97. Phospholipase A1 (phosphatidylglycerol, n-C14:0) (periplasm)
   H2O + Phosphatidylglycerol (ditetradecanoyl, n-C14:0) → 2-Acyl-sn-glycero-3-phosphoglycerol (n-C14:0) + H+ + Tetradecanoate (n-C14:0)  (periplasm)

98. Phospholipase A1 (phosphatidylglycerol, n-C16:1) (periplasm)
   H2O + Phosphatidylglycerol (dihexadec-9-enoyl, n-C16:1) → 2-Acyl-sn-glycero-3-phosphoglycerol (n-C16:1) + H+ + Hexadecenoate (n-C16:1)  (periplasm)

99. Phospholipase A1 (phosphatidylglycerol, n-C18:0) (periplasm)
   H2O + Phosphatidylglycerol (dioctadecanoyl, n-C18:0) → 2-Acyl-sn-glycero-3-phosphoglycerol (n-C18:0) + H+ + Octadecanoate (n-C18:0)  (periplasm)

100. Phospholipase A1 (phosphatidylglycerol, n-C18:1) (periplasm)
   H2O + Phosphatidylglycerol (dioctadec-11-enoyl, n-C18:1) → 2-Acyl-sn-glycero-3-phosphoglycerol (n-C18:1) + H+ + Octadecenoate (n-C18:1)  (periplasm)